# Arginine biosynthesis - Chryseobacterium cucumeris
KEGG pathway ccuc00220
Organism: Chryseobacterium cucumeris (Prokaryotes > Bacteria > Bacteroidota > Chryseobacterium)
The steps and any description are KEGG's general ones. This genome's genes are matched to them by orthology.
Only part of this genome's gene assignments is listed here.
Class: Metabolism > Amino acid metabolism

[Ornithine-ammonia cycle (module M00978, partly present)]
1) Ammonia => L-Glutamine. Reaction R00253.
2) L-Glutamine => Carbamoyl phosphate. 2 ATP + L-Glutamine + HCO3- + H2O <=> 2 ADP + Orthophosphate + L-Glutamate + Carbamoyl phosphate (R00575, EC 6.3.5.5). Catalysed by carbamoyl-phosphate synthase large subunit: carB (JNG87_10000); carbamoyl-phosphate synthase small subunit: carA (JNG87_10010).
3) Carbamoyl phosphate => L-Citrulline. Reaction R01398.
4) L-Citrulline => N-(L-Arginino)succinate. ATP + L-Citrulline + L-Aspartate <=> AMP + Diphosphate + N-(L-Arginino)succinate (R01954, EC 6.3.4.5). Catalysed by argininosuccinate synthase: argG (JNG87_10055).
5) N-(L-Arginino)succinate => L-Arginine. N-(L-Arginino)succinate <=> Fumarate + L-Arginine (R01086, EC 4.3.2.1). Catalysed by argininosuccinate lyase: argH (JNG87_10025).
6) L-Arginine => CO2 + Ammonia. Reaction R13308.

[Further reactions]
N-Acetyl-L-glutamate => N-Acetyl-L-glutamate 5-phosphate. ATP + N-Acetyl-L-glutamate <=> ADP + N-Acetyl-L-glutamate 5-phosphate (R02649, EC 2.7.2.8). Catalysed by acetylglutamate kinase: argB (JNG87_10035).
N-Acetyl-L-citrulline => L-Citrulline. N-Acetyl-L-citrulline + H2O <=> Acetate + L-Citrulline (R09107, EC 3.5.1.16). Catalysed by acetylornithine deacetylase: JNG87_10030.
N-Acetylornithine => L-Ornithine. N-Acetylornithine + H2O <=> Acetate + L-Ornithine (R00669, EC 3.5.1.16). Catalysed by acetylornithine deacetylase: JNG87_10030.
L-Glutamate <=> Ammonia. L-Glutamate + NADP+ + H2O <=> 2-Oxoglutarate + Ammonia + NADPH + H+ (R00248, EC 1.4.1.4). Catalysed by glutamate dehydrogenase (NADP+): gdhA (JNG87_04375).
L-Glutamine => Ammonia. L-Glutamine + H2O <=> L-Glutamate + Ammonia (R00256, EC 3.5.1.2, 6.3.5.5). Catalysed by glutaminase: glsA (JNG87_14745); carbamoyl-phosphate synthase large subunit: carB; carbamoyl-phosphate synthase small subunit: carA.
Urea => Ammonia + HCO3-. Urea + 2 H2O <=> HCO3- + 2 Ammonia (R13420, EC 3.5.1.5). Catalysed by urease subunit alpha: ureC (JNG87_14405); urease subunit beta: ureB (JNG87_14400); urease subunit gamma: ureA (JNG87_14395).
2-Oxoglutarate => L-Glutamate. L-Aspartate + 2-Oxoglutarate <=> Oxaloacetate + L-Glutamate (R00355, EC 2.6.1.1). Catalysed by aspartate aminotransferase: JNG87_06760.
